EMBL GEMs Acetobacterium dehalogenans DSM 11527: Central Metabolism
Organism: Acetobacterium dehalogenans DSM 11527
4 reactions and 7 genes.
The model file names no subsystems; reactions are grouped by the subsystem or pathway that their identifiers have in BiGG, VMH, KEGG or MetaCyc, so a group may be only a fragment of its pathway.

reaction | equation | compartment | EC | gene rule | PMID
1,3-propanediol dehydrogenase | H+ + NADH + 3-Hydroxypropanal <=> NAD+ + 1,3-Propanediol | cytosol | 1.1.1.202 | WP_026394143.1 or WP_026395987.1 | -
Inositol 2-dehydrogenase | Myo-Inositol + NAD+ => H+ + NADH + 2-Inosose | cytosol | 1.1.1.18 | WP_026394788.1 | -
3-oxoacid CoA-transferase (Succinyl-CoA: acetoacetate) | Acetoacetate + Succinyl-CoA => Acetoacetyl-CoA + Succinate | cytosol | 2.8.3.5 | WP_026394034.1 or WP_035355697.1 | -
Pyruvate,phosphate dikinase. | ATP + Phosphate + Pyruvate => AMP + H+ + Phosphoenolpyruvate + Diphosphate | cytosol | 2.7.9.1 | WP_026393705.1 or WP_026394393.1 | -

Genes: WP_026394143.1, WP_026395987.1, WP_026394788.1, WP_026394034.1, WP_035355697.1, WP_026393705.1, WP_026394393.1